Gut microbiome atlas model msp_1032: Reactions with no subsystem (part 2 of 2)
Organism: unclassified Clostridiales 6 (metagenomic species pangenome msp_1032)
322 reactions.

- ATP + CoA + H+ + fa4 => PPi + AMP + fa4coa in the cytosol. FACOAL150(anteiso) (EC 6.2.1.3), no gene assigned.
- Glycerol-3-phosphate + fa4coa => CoA + 1-anteisopentadecanoyl-sn-glycerol 3-phosphate in the cytosol. anteisopentadecanoyl-glycerol-3-phosphate O-acyltransferase (EC 2.3.1.15), no gene assigned.
- fa4coa + 1-anteisopentadecanoyl-sn-glycerol 3-phosphate => CoA + 1,2-dianteisopentadecanoyl-sn-glycerol 3-phosphate in the cytosol. anteisopentadecanoyl-1-acylglycerol-3-phosphate O-acyltransferase (EC 2.3.1.51), no gene assigned.
- ATP + CoA + H+ + fa3 => PPi + AMP + fa3coa in the cytosol. FACOAL150(ISO) (EC 6.2.1.3), no gene assigned.
- Glycerol-3-phosphate + fa3coa => CoA + 1-isopentadecanoyl-sn-glycerol 3-phosphate in the cytosol. isopentadecanoyl-glycerol-3-phosphate O-acyltransferase (EC 2.3.1.15), no gene assigned.
- fa3coa + 1-isopentadecanoyl-sn-glycerol 3-phosphate => CoA + 1,2-diisopentadecanoyl-sn-glycerol 3-phosphate in the cytosol. isopentadecanoyl-1-acylglycerol-3-phosphate O-acyltransferase (EC 2.3.1.51), no gene assigned.
- ATP + CoA + H+ + fa6 => PPi + AMP + fa6coa in the cytosol. FACOAL160(ISO) (EC 6.2.1.3), no gene assigned.
- Glycerol-3-phosphate + fa6coa => CoA + 1-isohexadecanoyl-sn-glycerol 3-phosphate in the cytosol. isohexadecanoyl-glycerol-3-phosphate O-acyltransferase (EC 2.3.1.15), no gene assigned.
- fa6coa + 1-isohexadecanoyl-sn-glycerol 3-phosphate => CoA + 1,2-diisohexadecanoyl-sn-glycerol 3-phosphate in the cytosol. isohexadecanoyl-1-acylglycerol-3-phosphate O-acyltransferase (EC 2.3.1.51), no gene assigned.
- ATP + CoA + H+ + fa12 => PPi + AMP + fa12coa in the cytosol. FACOAL170(anteiso) (EC 6.2.1.3), no gene assigned.
- Glycerol-3-phosphate + fa12coa => CoA + 1-anteisoheptadecanoyl-sn-glycerol 3-phosphate in the cytosol. anteisoheptadecanoyl-glycerol-3-phosphate O-acyltransferase (EC 2.3.1.15), no gene assigned.
- fa12coa + 1-anteisoheptadecanoyl-sn-glycerol 3-phosphate => CoA + 1,2-dianteisoheptadecanoyl-sn-glycerol 3-phosphate in the cytosol. anteisoheptadecanoyl-1-acylglycerol-3-phosphate O-acyltransferase (EC 2.3.1.51), no gene assigned.
- ATP + CoA + H+ + fa11 => PPi + AMP + fa11coa in the cytosol. FACOAL170(ISO) (EC 6.2.1.3), no gene assigned.
- Glycerol-3-phosphate + fa11coa => CoA + 1-isoheptadecanoyl-sn-glycerol 3-phosphate in the cytosol. isoheptadecanoyl-glycerol-3-phosphate O-acyltransferase (EC 2.3.1.15), no gene assigned.
- fa11coa + 1-isoheptadecanoyl-sn-glycerol 3-phosphate => CoA + 1,2-diisoheptadecanoyl-sn-glycerol 3-phosphate in the cytosol. isoheptadecanoyl-1-acylglycerol-3-phosphate O-acyltransferase (EC 2.3.1.51), no gene assigned.
- CoA + Myristoyl-ACP <=> Myristoyl-CoA + ACP in the cytosol. tetradecanoyl-ACP:[acyl-carrier-protein] transferase (EC 2.3.1.1), no gene assigned.
- Glycerol-3-phosphate + Myristoyl-CoA => CoA + 1-tetradecanoyl-sn-glycerol 3-phosphate in the cytosol. myristoyl-glycerol-3-phosphate O-acyltransferase (EC 2.3.1.15), no gene assigned.
- Myristoyl-ACP + 1-tetradecanoyl-sn-glycerol 3-phosphate => ACP + 1,2-ditetradecanoyl-sn-glycerol 3-phosphate in the cytosol. 1-tetradecanoyl-sn-glycerol 3-phosphate O-acyltransferase (n-C14:0) (EC 2.3.1.51), no gene assigned.
- Tetradecenoyl-ACP + 1-tetradec-7-enoyl-sn-glycerol 3-phosphate <=> ACP + 1,2-ditetradec-7-enoyl-sn-glycerol 3-phosphate in the cytosol. 1-tetradec-7-enoyl-sn-glycerol 3-phosphate O-acyltransferase (n-C14:1) (EC 2.3.1.51), no gene assigned.
- Octadecenoyl-ACP + 1-octadec-11-enoyl-sn-glycerol 3-phosphate <=> ACP + 1,2-dioctadec-11-enoyl-sn-glycerol 3-phosphate in the cytosol. 1-octadec-7-enoyl-sn-glycerol 3-phosphate O-acyltransferase (n-C18:1) (EC 2.3.1.51), no gene assigned.
- Glycerol-3-phosphate + Tetradecenoyl-ACP <=> ACP + 1-tetradec-7-enoyl-sn-glycerol 3-phosphate in the cytosol. glycerol-3-phosphate acyltransferase (C14:1) (EC 2.3.1.15), no gene assigned.
- Glycerol-3-phosphate + Octadecenoyl-ACP <=> ACP + 1-octadec-11-enoyl-sn-glycerol 3-phosphate in the cytosol. glycerol-3-phosphate acyltransferase (C18:1) (EC 2.3.1.15), no gene assigned.
- Myristoyl-CoA + 1-tetradecanoyl-sn-glycerol 3-phosphate => CoA + 1,2-ditetradecanoyl-sn-glycerol 3-phosphate in the cytosol. myristoyl-1-acylglycerol-3-phosphate O-acyltransferase (EC 2.3.1.51), no gene assigned.
- H2S2O3 + O-Acetyl-L-serine + trdrd => Acetate + Sulfite + L-Cysteine + trdox in the cytosol. cysteine synthase (Thiosulfate) (EC 4.2.99.8, 2.5.1.47, 2.5.1.49), no gene assigned.
- H2O + NAD + RCHO => NADH + Carboxylic acid + 2 H+ in the cytosol. Aldehyde:NAD+ oxidoreductase (EC 1.2.1.3), no gene assigned.
- H2O + 3-Acylpyruvate => Pyruvate + Carboxylic acid + H+ in the cytosol. 3-Acylpyruvate acylhydrolase (EC 3.7.1.5), no gene assigned.
- NADH + H+ + Ketone => NAD + Secondary alcohol in the cytosol. Secondary_alcohol:NAD+ oxidoreductase (EC 1.1.1.1), no gene assigned.
- NADPH + H+ + RCHO => NADP + 1-Alcohol in the cytosol. primary_alcohol:NADP+ oxidoreductase (EC 1.1.1.2, 1.1.1.71), no gene assigned.
- H2O + Phosphate monoester => Phosphate + Alcohol + H+ in the cytosol. Orthophosphoric-monoester phosphohydrolase (alkaline optimum) (EC 3.1.3.1, 3.1.3.2), no gene assigned.
- H2O + Alcohol + R-S-S-R => 2 RSH + ROOH in the cytosol. thiol-containing-reductant:hydroperoxide oxidoreductase (EC 1.11.1.15), no gene assigned.
- 2 RSH + ROOH <=> H2O + ROH + R-S-S-R in the cytosol. thiol-containing-reductant:hydroperoxide oxidoreductase (EC 1.11.1.15), no gene assigned.
- 2 S-Adenosyl-L-methionine + S + Dethiobiotin => 2 L-Methionine + BIOT + 2 5'-Deoxyadenosine in the cytosol. Dethiobiotin:sulfur sulfurtransferase (EC 2.8.1.6), no gene assigned.
- S-Adenosyl-L-methionine + Dihydroflavodoxin + [Formate C-acetyltransferase]-glycine <=> L-Methionine + 5'-Deoxyadenosine + Flavodoxin semiquinone + [Formate C-acetyltransferase]-glycin-2-yl radical in the cytosol. Formate acetyltransferase-glycine (EC 1.97.1.4), no gene assigned.
- 2 NADH + H+ + L-Histidine => H2O + 2 NAD + L-Histidinal in the cytosol. L-Histidinal:NAD+ oxidoreductase (EC 1.1.1.23), no gene assigned.
- O2 + (S)-2-Hydroxyacid => H2O2 + 2-Oxo acid in the cytosol. (S)-2-Hydroxy-acid:oxygen 2-oxidoreductase (EC 1.1.3.15), no gene assigned.
- NADH + NH3 + 2-Oxo acid => H2O + NAD + alpha-Amino acid in the cytosol. rxn05778 (EC 1.4.1.1, 1.4.1.2, 1.4.1.3, 1.4.1.4, 1.4.1.5, 1.4.1.7, 1.4.1.8, 1.4.1.9, 1.4.1.10, 1.4.1.12, 1.4.1.15, 1.4.1.19, 1.4.1.20), no gene assigned.
- NADPH + NH3 + 2-Oxo acid => H2O + NADP + alpha-Amino acid in the cytosol. rxn05779 (EC 1.4.1.1, 1.4.1.2, 1.4.1.3, 1.4.1.4, 1.4.1.5, 1.4.1.7, 1.4.1.8, 1.4.1.9, 1.4.1.10, 1.4.1.12, 1.4.1.15, 1.4.1.19, 1.4.1.20), no gene assigned.
- H2O + Triglyceride => Carboxylic acid + H+ + 1,2-Diacyl-sn-glycerol in the cytosol. triacylglycerol acylhydrolase (EC 3.1.1.3, 3.1.1.34, 3.1.1.79), no gene assigned.
- H2O + 1,2-Diacyl-sn-glycerol => Carboxylic acid + H+ + 2-Glyceride in the cytosol. 1,2-Diacyl-sn-glycerol acylhydrolase (EC 3.1.1.3), no gene assigned.
- NADH + H+ + trans-2,3-Dehydroacyl-[acyl-carrier protein] => NAD + Acyl-[acyl-carrier protein] in the cytosol. acyl-[acyl-carrier-protein]:NAD+ oxidoreductase (EC 1.3.1.9), no gene assigned.
- NADPH + H+ + trans-2,3-Dehydroacyl-[acyl-carrier protein] => NADP + Acyl-[acyl-carrier protein] in the cytosol. Acyl-[acyl-carrier protein]:NADP+ oxidoreductase (A-specific) (EC 1.3.1.10, 1.3.1.39), no gene assigned.
- NADH + H+ + Q => NAD + QH2 in the cytosol. NADH:ubiquinone oxidoreductase (EC 1.6.5.3), no gene assigned.
- H2O + Protein tyrosine phosphate => Phosphate + H+ + Protein tyrosine in the cytosol. Protein-tyrosine-phosphate phosphohydrolase (EC 3.1.3.48), no gene assigned.
- S-Adenosyl-L-methionine + DNA adenine => S-Adenosyl-homocysteine + H+ + DNA 6-methylaminopurine in the cytosol. rxn06285 (EC 2.1.1.72), no gene assigned.
- tRNA uridine => tRNA pseudouridine in the cytosol. tRNA-uridine uracilmutase (EC 5.4.99.12), no gene assigned.
- H2O + alpha-L-Fucoside => Alcohol + L-Fucose in the cytosol. alpha-L-fucoside fucohydrolase (EC 3.2.1.51), no gene assigned.
- (R)-3-Hydroxyacyl-CoA <=> H2O + cis-2,3-Dehydroacyl-CoA in the cytosol. (3R)-3-Hydroxyacyl-CoA hydro-lyase (EC 4.2.1.17), no gene assigned.
- H2O + ADP-D-ribosyl-[dinitrogen reductase] <=> ADP-D-ribose + [Dinitrogen reductase] in the cytosol. ADP-D-ribosyl-[dinitrogen reductase] ADPribosylhydrolase (EC 3.2.2.24), no gene assigned.
- H2O + GM3 => Neu5Ac + LacCer in the cytosol. rxn06394 (EC 3.2.1.18), no gene assigned.
- H2O + Monoamide of a dicarboxylic acid => NH3 + Dicarboxylate in the cytosol. Monoamide of a dicarboxylic acid amidohydrolase (EC 3.5.1.3), no gene assigned.
- H2O + (S)-2-Haloacid <=> 2 H+ + Halide + (R)-2-Hydroxyacid in the cytosol. (S)-2-haloacid halidohydrolase (EC 3.8.1.2, 3.8.1.10), no gene assigned.
- H2O + Monocarboxylic acid amide => NH3 + Carboxylic acid in the cytosol. Monocarboxylic acid amide amidohydrolase (EC 3.5.1.4), no gene assigned.
- H2O + S-(2-Hydroxyacyl)glutathione => GSH + 2-Hydroxy carboxylate in the cytosol. S-(2-Hydroxyacyl)glutathione hydrolase (EC 3.1.2.6), no gene assigned.
- 2 GSH + 2 H+ + Arsenate <=> H2O + Oxidized glutathione + Arsenite in the cytosol. arsenate reductase (EC 1.20.4.1), no gene assigned.
- H2O + N-Substituted aminoacyl-tRNA => H+ + tRNA + N-Substituted amino acid in the cytosol. Aminoacyl-tRNA aminoacylhydrolase (EC 3.1.1.29), no gene assigned.
- Ribonucleoside triphosphate + trdrd => H2O + 2'-Deoxyribonucleoside triphosphate + trdox in the cytosol. 2'-Deoxyribonucleoside triphosphate:oxydized-thioredoxin (EC 1.17.4.2), no gene assigned.
- H2O + GM2 => Neu5Ac + GA2 in the cytosol. rxn06752 (EC 3.2.1.18), no gene assigned.
- H2O + GA2 => N-Acetyl-D-chondrosamine + LacCer in the cytosol. beta-D-Galactosyl-1,4-beta-D-glucosylceramide (EC 3.2.1.52), no gene assigned.
- H2O + GD1a => Neu5Ac + GM1 in the cytosol. rxn06760 (EC 3.2.1.18), no gene assigned.
- H2O + Cyanoglycoside => D-Glucose + Cyanohydrin in the cytosol. Cyanoglycoside glucohydrolase (EC 3.2.1.21), no gene assigned.
- ATP + D-Glucose => ADP + beta-D-Glucose 6-phosphate in the cytosol. Glucokinase (EC 2.7.1.2), no gene assigned.
- H2O + alpha-Methyl-D-glucoside <=> D-Glucose + Methanol in the cytosol. beta-glucosidase (methyl-alpha-D-glucoside) (EC 3.2.1.21), no gene assigned.
- H2O + beta-Methylglucoside <=> D-Glucose + Methanol in the cytosol. beta-glucosidase (EC 3.2.1.21), no gene assigned.
- H2O + Protein glutamate methyl ester <=> H+ + Methanol + Protein glutamate in the cytosol. Protein-L-glutamate-O4-methyl-ester acylhydrolase (EC 3.1.1.61), no gene assigned.
- S-Adenosyl-L-methionine + Protein glutamate => S-Adenosyl-homocysteine + Protein glutamate methyl ester in the cytosol. S-Adenosyl-L-methionine:protein-L-glutamate O-methyltransferase (EC 2.1.1.80), no gene assigned.
- cis-3-Chloro-2-propene-1-ol => 2 H+ + cis-3-Chloroallyl aldehyde in the cytosol. rxn06889 (EC 1.1.1.1), no gene assigned.
- H2O + Formyl-L-methionyl peptide <=> Formate + H+ + Methionyl peptide in the cytosol. Formyl-L-methionyl peptide amidohydrolase (EC 3.5.1.88), no gene assigned.
- 2 H+ + O2- + Reduced rubredoxin <=> H2O2 + Oxidized rubredoxin in the cytosol. rubredoxin:superoxide oxidoreductase (EC 1.15.1.2), no gene assigned.
- H2O + Amide => NH3 + Carboxylic acid in the cytosol. rxn07056 (EC 3.5.1.1, 3.5.1.2, 3.5.1.3, 3.5.1.4, 3.5.1.5, 3.5.1.6, 3.5.1.12, 3.5.1.19, 3.5.1.20, 3.5.1.29, 3.5.1.30, 3.5.1.35, 3.5.1.38, 3.5.1.42, 3.5.1.43, 3.5.1.44), no gene assigned.
- 2 GTP <=> 2 PPi + cdiGMP in the cytosol. rxn07846 (EC 4.6.1.-), no gene assigned.
- NADPH + H+ + 3-oxo-cis-dodec-5-enoyl-[acyl-carrier protein] => NADP + (R)-3-hydroxy-cis-dodec-5-enoyl-[acyl-carrier protein] in the cytosol. 3-oxoacyl-[acyl-carrier-protein] reductase (n-C12:1) (EC 1.1.1.100), no gene assigned.
- NADPH + H+ + 3-oxo-cis-myristol-7-eoyl-[acyl-carrier protein] => NADP + (R)-3-hydroxy-cis-myristol-7-eoyl-[acyl-carrier protein] in the cytosol. 3-oxoacyl-[acyl-carrier-protein] reductase (n-C14:1) (EC 1.1.1.100), no gene assigned.
- NADPH + H+ + 3-oxo-cis-palm-9-eoyl-[acyl-carrier protein] => NADP + (R)-3-hydroxy-cis-palm-9-eoyl-[acyl-carrier protein] in the cytosol. 3-oxoacyl-[acyl-carrier-protein] reductase (n-C16:1) (EC 1.1.1.100), no gene assigned.
- NADPH + H+ + 3-Oxooctadecanoyl-[acyl-carrier protein] => NADP + R-3-Hydroxyoctadecanoyl-acyl-carrierprotein- in the cytosol. 3-oxoacyl-[acyl-carrier-protein] reductase (n-C18:0) (EC 1.1.1.100), no gene assigned.
- NADPH + H+ + 3-oxo-cis-vacc-11-enoyl-[acyl-carrier protein] => NADP + (R)-3-hydroxy-cis-vacc-11-enoyl-[acyl-carrier protein] in the cytosol. 3-oxoacyl-[acyl-carrier-protein] reductase (n-C18:1) (EC 1.1.1.100), no gene assigned.
- NADPH + H+ + Acetoacetyl-ACP => NADP + (R)-3-Hydroxyacyl-[acyl-carrier protein] in the cytosol. 3-oxoacyl-[acyl-carrier-protein] reductase (n-C4:0) (EC 1.1.1.100), no gene assigned.
- S-Adenosyl-L-methionine + S + Dethiobiotin => L-Methionine + H+ + BIOT + 5'-Deoxyadenosine in the cytosol. Biotin synthase (EC 2.8.1.6), no gene assigned.
- ATP + 1,2-Diacyl-sn-glycerol didodecanoyl => ADP + 1,2-didodecanoyl-sn-glycerol 3-phosphate in the cytosol. diacylglycerol kinase (n-C12:0) (EC 2.7.1.107), no gene assigned.
- ATP + 1,2-Diacyl-sn-glycerol ditetradecanoyl => ADP + 1,2-ditetradecanoyl-sn-glycerol 3-phosphate in the cytosol. diacylglycerol kinase (n-C14:0) (EC 2.7.1.107), no gene assigned.
- ATP + 1,2-Diacyl-sn-glycerol ditetradec-7-enoyl => ADP + 1,2-ditetradec-7-enoyl-sn-glycerol 3-phosphate in the cytosol. diacylglycerol kinase (n-C14:1) (EC 2.7.1.107), no gene assigned.
- ATP + 1,2-Diacyl-sn-glycerol dihexadecanoyl => ADP + 1,2-dihexadecanoyl-sn-glycerol 3-phosphate in the cytosol. diacylglycerol kinase (n-C16:0) (EC 2.7.1.107), no gene assigned.
- ATP + 1,2-Diacyl-sn-glycerol dihexadec-9-enoyl => ADP + 1,2-dihexadec-9-enoyl-sn-glycerol 3-phosphate in the cytosol. diacylglycerol kinase (n-C16:1) (EC 2.7.1.107), no gene assigned.
- ATP + 1,2-Diacyl-sn-glycerol dioctadecanoyl => ADP + 1,2-dioctadecanoyl-sn-glycerol 3-phosphate in the cytosol. diacylglycerol kinase (n-C18:0) (EC 2.7.1.107), no gene assigned.
- ATP + 1,2-Diacyl-sn-glycerol dioctadec-11-enoyl => ADP + 1,2-dioctadec-11-enoyl-sn-glycerol 3-phosphate in the cytosol. diacylglycerol kinase (n-C18:1) (EC 2.7.1.107), no gene assigned.
- NADH + H+ + trans-3-cis-5-dodecenoyl-[acyl-carrier protein] => NAD + cis-dodec-5-enoyl-[acyl-carrier protein] in the cytosol. enoyl-[acyl-carrier-protein] reductase (NADH) (n-C12:1) (EC 1.3.1.9), no gene assigned.
- NADH + H+ + trans-3-cis-7-myristoleoyl-[acyl-carrier protein] => NAD + Tetradecenoyl-ACP in the cytosol. enoyl-[acyl-carrier-protein] reductase (NADH) (n-C14:1) (EC 1.3.1.9), no gene assigned.
- NADH + H+ + trans-3-cis-9-palmitoleoyl-[acyl-carrier protein] => NAD + Hexadecenoyl-ACP in the cytosol. enoyl-[acyl-carrier-protein] reductase (NADH) (n-C16:1) (EC 1.3.1.9), no gene assigned.
- Hexadecenoyl-ACP + 1-hexadec-9-enoyl-sn-glycerol 3-phosphate => ACP + 1,2-dihexadec-9-enoyl-sn-glycerol 3-phosphate in the cytosol. 1-hexadec-7-enoyl-sn-glycerol 3-phosphate O-acyltransferase (n-C16:1) (EC 2.3.1.51), no gene assigned.
- Glycerol-3-phosphate + Hexadecenoyl-ACP => ACP + 1-hexadec-9-enoyl-sn-glycerol 3-phosphate in the cytosol. glycerol-3-phosphate acyltransferase (C16:1) (EC 2.3.1.15), no gene assigned.
- NADH + H+ + trans-octadec-2-enoyl-[acyl-carrier protein] => NAD + Octadecanoyl-ACP in the cytosol. enoyl-[acyl-carrier-protein] reductase (NADH) (n-C18:0) (EC 1.3.1.9), no gene assigned.
- Octadecanoyl-ACP + 1-octadecanoyl-sn-glycerol 3-phosphate => ACP + 1,2-dioctadecanoyl-sn-glycerol 3-phosphate in the cytosol. 1-octadecanoyl-sn-glycerol 3-phosphate O-acyltransferase (n-C18:0) (EC 2.3.1.51), no gene assigned.
- Glycerol-3-phosphate + Octadecanoyl-ACP => ACP + 1-octadecanoyl-sn-glycerol 3-phosphate in the cytosol. glycerol-3-phosphate acyltransferase (C18:0) (EC 2.3.1.15), no gene assigned.
- strcoa + 1-octadecanoyl-sn-glycerol 3-phosphate => CoA + 1,2-dioctadecanoyl-sn-glycerol 3-phosphate in the cytosol. stearoyl-1-acylglycerol-3-phosphate O-acyltransferase (EC 2.3.1.51), no gene assigned.
- NADH + H+ + trans-3-cis-11-vacceoyl-[acyl-carrier protein] => NAD + Octadecenoyl-ACP in the cytosol. enoyl-[acyl-carrier-protein] reductase (NADH) (n-C18:1) (EC 1.3.1.9), no gene assigned.
- H2O + (2E)-Octadecenoyl-CoA => (S)-3-Hydroxyoctadecanoyl-CoA in the cytosol. 3-hydroxyacyl-CoA dehydratase (3-hydroxyoctadecanoyl-CoA) (EC 4.2.1.17), no gene assigned.
- NAD + (S)-3-Hydroxyoctadecanoyl-CoA <=> NADH + H+ + 3-Oxostearoyl-CoA in the cytosol. 3-hydroxyacyl-CoA dehydrogenase (3-oxooctadecanoyl-CoA) (EC 1.1.1.35), no gene assigned.
- ATP + CoA + H+ + Decanoate => PPi + AMP + Decanoyl-CoA in the cytosol. fatty-acid-CoA ligase (decanoate transport via vectoral Co-A coupling) (EC 6.2.1.3), no gene assigned.
- ATP + CoA + H+ + ddca => PPi + AMP + Lauroyl-CoA in the cytosol. fatty-acid-CoA ligase (dodecanoate transport via vectoral Co-A coupling) (EC 6.2.1.3), no gene assigned.
- ATP + CoA + H+ + tetradecenoate => PPi + AMP + Tetradecenoyl-CoA in the cytosol. fatty-acid-CoA ligase (tetradecenoate transport via vectoral Co-A coupling) (EC 6.2.1.3), no gene assigned.
- ATP + CoA + H+ + hexadecenoate => PPi + AMP + Hexadecenoyl-CoA in the cytosol. fatty-acid-CoA ligase (hexadecenoate transport via vectoral Co-A coupling) (EC 6.2.1.3), no gene assigned.
- ATP + CoA + H+ + ocdca => PPi + AMP + strcoa in the cytosol. fatty-acid-CoA ligase (octadecanoate transport via vectoral Co-A coupling) (EC 6.2.1.3), no gene assigned.
- ATP + CoA + H+ + octadecenoate => PPi + AMP + Octadecenoyl-CoA in the cytosol. fatty-acid-CoA ligase (octadecenoate transport via vectoral Co-A coupling) (EC 6.2.1.3), no gene assigned.
- ATP + CoA + H+ + Hexanoate => PPi + AMP + Hexanoyl-CoA in the cytosol. fatty-acid-CoA ligase (hexanoate transport via vectoral Co-A coupling) (EC 6.2.1.3), no gene assigned.
- ATP + CoA + H+ + octanoate => PPi + AMP + Octanoyl-CoA in the cytosol. fatty-acid-CoA ligase (octanoate transport via vectoral Co-A coupling) (EC 6.2.1.3), no gene assigned.
- Glycerol-3-phosphate + Dodecanoyl-ACP => ACP + 1-dodecanoyl-sn-glycerol 3-phosphate in the cytosol. glycerol-3-phosphate acyltransferase (C12:0) (EC 2.3.1.15), no gene assigned.
- Dodecanoyl-ACP + 1-dodecanoyl-sn-glycerol 3-phosphate => ACP + 1,2-didodecanoyl-sn-glycerol 3-phosphate in the cytosol. 1-tetradecanoyl-sn-glycerol 3-phosphate O-acyltransferase (n-C12:0) (EC 2.3.1.51), no gene assigned.
- Glycerol-3-phosphate + Myristoyl-ACP => ACP + 1-tetradecanoyl-sn-glycerol 3-phosphate in the cytosol. glycerol-3-phosphate acyltransferase (C14:0) (EC 2.3.1.15), no gene assigned.
- Glycerol-3-phosphate + Palmitoyl-ACP => ACP + 1-hexadecanoyl-sn-glycerol 3-phosphate in the cytosol. glycerol-3-phosphate acyltransferase (C16:0) (EC 2.3.1.15), no gene assigned.
- Palmitoyl-ACP + 1-hexadecanoyl-sn-glycerol 3-phosphate => ACP + 1,2-dihexadecanoyl-sn-glycerol 3-phosphate in the cytosol. 1-hexadecanoyl-sn-glycerol 3-phosphate O-acyltransferase (n-C16:0) (EC 2.3.1.51), no gene assigned.
- Palmitoyl-CoA + 1-hexadecanoyl-sn-glycerol 3-phosphate => CoA + 1,2-dihexadecanoyl-sn-glycerol 3-phosphate in the cytosol. palmitoyl-1-acylglycerol-3-phosphate O-acyltransferase (EC 2.3.1.51), no gene assigned.
- ATP + L-Lysine + H+ + tRNA(Lys) => PPi + AMP + L-Lysine-tRNA (Lys) in the cytosol. Lysyl-tRNA synthetase (EC 6.1.1.6), no gene assigned.
- H2O + two disacharide linked murein units, pentapeptide crosslinked tetrapeptide (A2pm->D-ala) (middle of chain) <=> Ala-Ala + two disacharide linked murein units, tripeptide crosslinked tetrapeptide (A2pm->D-ala) (middle of chain) in the cytosol. murein L,D-carboxypeptidase (murein5px4p) (periplasm) (EC 3.4.17.13), no gene assigned.
- H2O + two linked disacharide pentapeptide murein units (uncrosslinked, middle of chain) <=> Ala-Ala + two linked disacharide pentapeptide and tripeptide murein units (uncrosslinked, middle of chain) in the cytosol. murein L,D-carboxypeptidase (murein5p5p) (periplasm) (EC 3.4.17.13), no gene assigned.
- H2O + dIMP => Phosphate + H+ + Deoxyinosine in the cytosol. 5'-nucleotidase (dIMP) (EC 3.1.3.5), no gene assigned.
- H2O + GTP => H+ + Guanosine + Triphosphate in the cytosol. Nucleoside triphosphate tripolyhydrolase (EC 3.1.5.1), no gene assigned.
- ATP + Phosphate + H+ <=> ADP + PPi in the cytosol. polyphosphate kinase (EC 2.7.4.1), no gene assigned.
- H2O + UDP-N-acetylglucosamine => UMP + N-Acetyl-D-glucosamine1-phosphate in the cytosol. UDP-N-acetyl-D-glucosamine pyrophosphohydrolase (periplasm) (EC 3.6.1.45), no gene assigned.
- H2O + UDP-galactose => UMP + D-Galactose 1-phosphate in the cytosol. UDPgalactose pyrophosphohydrolase (EC 3.6.1.45), no gene assigned.
- H2O + UDPglucuronate => UMP + D-Glucuronate 1-phosphate in the cytosol. UDP-D-glucuronate pyrophosphohydrolase (periplasm) (EC 3.6.1.45), no gene assigned.
- NADH + L-Glutamyl 5-phosphate <=> NAD + Phosphate + L-Glutamate5-semialdehyde in the cytosol. glutamate-5-semialdehyde dehydrogenase (EC 1.2.1.41), no gene assigned.
- ATP + CoA + H+ + hexacosanoate => PPi + AMP + Hexacosanoyl-CoA in the cytosol. fatty-acid--CoA ligase (n-C26:0), peroxisomal (EC 6.2.1.3), no gene assigned.
- ATP + CoA + H+ + tetracosanoate => PPi + AMP + Lignoceroyl-CoA in the cytosol. fatty-acid--CoA ligase (n-C24:0), peroxisomal (EC 6.2.1.3), no gene assigned.
- ATP + CoA + H+ + octadecynoate => PPi + AMP + Octadecynoyl-CoA in the cytosol. fatty-acid--CoA ligase (octadecynoate) (EC 6.2.1.3), no gene assigned.
- NADH + H+ + 3-Oxohexacosyl-CoA => NAD + (S)-3-Hydroxyhexacosyl-CoA in the cytosol. 3-hydroxyacyl-CoA dehydrogenase (3-oxohexacosyl-CoA), peroxisomal (EC 1.1.1.35), no gene assigned.
- H2O + trans-Hexacos-2-enoyl-CoA <=> (S)-3-Hydroxyhexacosyl-CoA in the cytosol. 3-hydroxyacyl-CoA dehydratase (3-hydroxyhexacosyl-CoA), peroxisomal (EC 4.2.1.17), no gene assigned.
- S + Dethiobiotin => 2 H+ + BIOT in the cytosol. biotin synthase (EC 2.8.1.6), no gene assigned.
- AIR => Phosphate + Glycolaldehyde + Toxopyrimidine in the cytosol. 4-amino-5-hydroxymethyl-2-methylpyrimidine synthetase, no gene assigned.
- 2,3-Dihydroxy-3-methylvalerate => H2O + (R)-2-Oxo-3-methylpentanoate in the cytosol. dihydroxy-acid dehydratase (2,3-dihydroxy-3-methylpentanoate) (EC 4.2.1.9), no gene assigned.
- Starch <=> Dextrin in the cytosol. alpha-amylase (EC 3.2.1.1), no gene assigned.
- ATP + CoA + Fatty acid (Iso-C16:1) => PPi + AMP + Iso-C16:1 CoA in the cytosol. fatty-acid--CoA ligase (Iso-C16:1) (EC 6.2.1.3), no gene assigned.
- ATP + CoA + Fatty acid (Anteiso-C17:1) => PPi + AMP + Anteiso-C17:1 CoA in the cytosol. fatty-acid--CoA ligase (anteiso-C17:1) (EC 6.2.1.3), no gene assigned.
- ATP + CoA + Fatty acid (Iso-C17:1) => PPi + AMP + Iso-C17:1 CoA in the cytosol. fatty-acid--CoA ligase (Iso-C17:1) (EC 6.2.1.3), no gene assigned.
- NAD + TTP => NADP + dTDP in the cytosol. NAD kinase (dTTP) (EC 2.7.1.23), no gene assigned.
- H2O + ATP + Cbl <=> Phosphate + PPi + Calomide in the cytosol. cob(I)alamin adenosyltransferase (EC 2.5.1.17), no gene assigned.
- 45 CDPglycerol + N-Acetyl-beta-D-mannosaminyl-1,4-N-acetyl-D- glucosaminyldiphosphoundecaprenol => 45 CMP + Prenol-45n teichoic acid in the cytosol. CDP-glycerol:poly(glycerophosphate) glycerophosphotransferase (EC 2.7.8.12), no gene assigned.
- Glycerol-3-phosphate + Palmitoyl-CoA => CoA + 1-hexadecanoyl-sn-glycerol 3-phosphate in the cytosol. palmitoyl-glycerol-3-phosphate O-acyltransferase (EC 2.3.1.15), no gene assigned.
- ATP + 1,2-Diisoheptadecanoyl-sn-glycerol => ADP + 1,2-diisoheptadecanoyl-sn-glycerol 3-phosphate in the cytosol. isoheptadecanoyl-Diacylglycerol kinase (EC 2.7.1.107), no gene assigned.
- ATP + 1,2-Dianteisoheptadecanoyl-sn-glycerol => ADP + 1,2-dianteisoheptadecanoyl-sn-glycerol 3-phosphate in the cytosol. anteisoheptadecanoyl-Diacylglycerol kinase (EC 2.7.1.107), no gene assigned.
- ATP + 1,2-Diisotetradecanoyl-sn-glycerol => ADP + 1,2-diisotetradecanoyl-sn-glycerol 3-phosphate in the cytosol. isotetradecanoyl-Diacylglycerol kinase (EC 2.7.1.107), no gene assigned.
- ATP + 1,2-Diisopentadecanoyl-sn-glycerol => ADP + 1,2-diisopentadecanoyl-sn-glycerol 3-phosphate in the cytosol. isopentadecanoyl-Diacylglycerol kinase (EC 2.7.1.107), no gene assigned.
- ATP + 1,2-Dianteisopentadecanoyl-sn-glycerol => ADP + 1,2-dianteisopentadecanoyl-sn-glycerol 3-phosphate in the cytosol. anteisopentadecanoyl-Diacylglycerol kinase (EC 2.7.1.107), no gene assigned.
- ATP + 1,2-Diisohexadecanoyl-sn-glycerol => ADP + 1,2-diisohexadecanoyl-sn-glycerol 3-phosphate in the cytosol. isohexadecanoyl-Diacylglycerol kinase (EC 2.7.1.107), no gene assigned.
- 24 CDPglycerol + Diglucosyl-1,2 dipalmitoylglycerol => 24 CMP + Palmitoyllipoteichoic acid (n=24), linked, unsubstituted in the cytosol. palmitoyl-lipoteichoic acid synthesis (n=24), linked, unsubstituted (EC 2.7.8.12), no gene assigned.
- 24 CDPglycerol + Diglucosyl-1,2 dimyristoylglycerol => 24 CMP + Myristoyllipoteichoic acid (n=24), linked, unsubstituted in the cytosol. myristoyl-lipoteichoic acid synthesis (n=24), linked, unsubstituted (EC 2.7.8.12), no gene assigned.
- 24 CDPglycerol + Diglucosyl-1,2 distearoylglycerol => 24 CMP + Stearoyllipoteichoic acid (n=24), linked, unsubstituted in the cytosol. stearoyl-lipoteichoic acid synthesis (n=24), linked, unsubstituted (EC 2.7.8.12), no gene assigned.
- 24 CDPglycerol + Diglucosyl-1,2 diisoheptadecanoylglycerol => 24 CMP + Isoheptadecanoyllipoteichoic acid (n=24), linked, unsubstituted in the cytosol. isoheptadecanoyl-lipoteichoic acid synthesis (n=24), linked, unsubstituted (EC 2.7.8.12), no gene assigned.
- 24 CDPglycerol + Diglucosyl-1,2 dianteisoheptadecanoylglycerol => 24 CMP + Anteisoheptadecanoyllipoteichoic acid (n=24), linked, unsubstituted in the cytosol. anteisoheptadecanoyl-lipoteichoic acid synthesis (n=24), linked, unsubstituted (EC 2.7.8.12), no gene assigned.
- 24 CDPglycerol + Diglucosyl-1,2 diisotetradecanoylglycerol => 24 CMP + Isotetradecanoyllipoteichoic acid (n=24), linked, unsubstituted in the cytosol. isotetradecanoyl-lipoteichoic acid synthesis (n=24), linked, unsubstituted (EC 2.7.8.12), no gene assigned.
- 24 CDPglycerol + Diglucosyl-1,2 diisopentadecanoylglycerol => 24 CMP + Isopentadecanoyllipoteichoic acid (n=24), linked, unsubstituted in the cytosol. isopentadecanoyl-lipoteichoic acid synthesis (n=24), linked, unsubstituted (EC 2.7.8.12), no gene assigned.
- 24 CDPglycerol + Diglucosyl-1,2 dianteisopentadecanoylglycerol => 24 CMP + Anteisopentadecanoyllipoteichoic acid (n=24), linked, unsubstituted in the cytosol. anteisopentadecanoyl-lipoteichoic acid synthesis (n=24), linked, unsubstituted (EC 2.7.8.12), no gene assigned.
- 24 CDPglycerol + Diglucosyl-1,2 diisohexadecanoylglycerol => 24 CMP + Isohexadecanoyllipoteichoic acid (n=24), linked, unsubstituted in the cytosol. isohexadecanoyl-lipoteichoic acid synthesis (n=24), linked, unsubstituted (EC 2.7.8.12), no gene assigned.
- ATP + CoA + H+ + fa1 => PPi + AMP + Iso-C14:0 CoA in the cytosol. fatty-acid--CoA ligase (Iso-C14:0) (EC 6.2.1.3), no gene assigned.
- ATP + CoA + H+ + fa4 => PPi + AMP + Anteiso-C15:0 CoA in the cytosol. fatty-acid--CoA ligase (anteiso-C15:0) (EC 6.2.1.3), no gene assigned.
- ATP + CoA + H+ + fa3 => PPi + AMP + Iso-C15:0 CoA in the cytosol. fatty-acid--CoA ligase (Iso-C15:0) (EC 6.2.1.3), no gene assigned.
- ATP + CoA + H+ + fa6 => PPi + AMP + Iso-C16:0 CoA in the cytosol. fatty-acid--CoA ligase (Iso-C16:0) (EC 6.2.1.3), no gene assigned.
- ATP + CoA + H+ + fa12 => PPi + AMP + Anteiso-C17:0 CoA in the cytosol. fatty-acid--CoA ligase (anteiso-C17:0) (EC 6.2.1.3), no gene assigned.
- ATP + CoA + H+ + fa11 => PPi + AMP + Iso-C17:0 CoA in the cytosol. fatty-acid--CoA ligase (Iso-C17:0) (EC 6.2.1.3), no gene assigned.
- S-Adenosyl-L-methionine + tRNA guanine => S-Adenosyl-homocysteine + H+ + tRNA containing N1-methylguanine in the cytosol. S-Adenosyl-L-methionine:tRNA (guanine-N1-)-methyltransferase (EC 2.1.1.31), no gene assigned.
- S-Adenosyl-L-methionine + tRNA guanine => S-Adenosyl-homocysteine + tRNA containing N7-methylguanine in the cytosol. S-Adenosyl-L-methionine:tRNA (guanine-N7-)-methyltransferase (EC 2.1.1.33), no gene assigned.
- H2O + Penicillin G => H+ + Benzylpenicilloic acid in the cytosol. rxn11599 (EC 3.5.2.6), no gene assigned.
- Fe2+ + Protoporphyrin <=> Heme + 2 H+ in the cytosol. ferrochelatase, no gene assigned.
- PPi + AICAR <=> PRPP + C04051 in the cytosol. adenine phosphoribosyltransferase (EC 2.4.2.7), no gene assigned.
- H2O + Crotonyl-CoA <=> 3-Hydroxybutyryl-CoA in the cytosol. 3-Hydroxybutyryl-CoA-hydratase, no gene assigned.
- NAD + 3-Hydroxybutyryl-CoA <=> NADH + H+ + Acetoacetyl-CoA in the cytosol. 3-Hydroxybutyryl-CoA-reductase, no gene assigned.
- 2 Undecaprenyl-diphospho-N-acetylmuramoyl--N-acetylglucosamine-L-ala-D-glu-meso-2-6-diaminopimeloyl-D-ala-D-ala => 2 H+ + 2 Bactoprenyl diphosphate + two linked disacharide pentapeptide murein units (uncrosslinked, middle of chain) in the cytosol. Peptidoglycan subunit synthesis, no gene assigned.
- ATP + tRNA uridine + C15812 <=> PPi + AMP + C15811 + tRNA containing s2U in the cytosol. [enzyme]-S-sulfanylcysteine:tRNA-uridine sulfurtransferase(ATP-hydrolysing) (EC 2.8.1.4), no gene assigned.
- AMP + Cytochrome c3+ + Selenite => 2 H+ + Cytochrome c2+ + Adenylylselenate in the cytosol. AMP,sulfite:(acceptor) oxidoreductase (EC 1.8.99.2), no gene assigned.
- 2 Cytochrome c2+ + Adenylylselenate => AMP + 2 Cytochrome c3+ + Selenite in the cytosol. AMP,sulfite:(acceptor) oxidoreductase (EC 1.8.99.2), no gene assigned.